Central Metabolism in Plantibacter flavus 251
Subsystem of EMBL GEMs Plantibacter flavus 251, a genome-scale metabolic model of Plantibacter flavus 251. It holds 3 reactions and 7 genes.
The model file names no subsystems; reactions are grouped by the subsystem or pathway that their identifiers have in BiGG, VMH, KEGG or MetaCyc, so a group may be only a fragment of its pathway.

- FAD + Glycerol 3-phosphate → Dihydroxyacetone phosphate + FADH2 in the cytosol. Glycerol-3-phosphate dehydrogenase (FAD) (EC 1.1.99.5), encoded by WP_079002886.1.
- Myo-Inositol + NAD+ → H+ + NADH + 2-Inosose in the cytosol. Inositol 2-dehydrogenase (EC 1.1.1.18), encoded by WP_071259850.1 or WP_079002365.1 or WP_079004012.1 or WP_079004019.1.
- Acetoacetate + Succinyl-CoA → Acetoacetyl-CoA + Succinate in the cytosol. 3-oxoacid CoA-transferase (Succinyl-CoA: acetoacetate) (EC 2.8.3.5), encoded by WP_071261916.1 or (WP_064293955.1 and WP_071261916.1).